(R)-noradrenaline biosynthesis in Myotis myotis

Class: Catecholamine biosynthesis. Proteins placed by automatic annotation (unreviewed entries).

Sub-pathway: (R)-noradrenaline from dopamine
Step 1 of 1: dopamine beta-monooxygenase (EC 1.14.17.1). Genes: mMyoMyo1_003651 (A0A7J7UN88)
  dopamine + 2 L-ascorbate + O2 = (R)-noradrenaline + 2 monodehydro-L-ascorbate radical + H2O [RHEA:19117]
